# Arginine and proline metabolism - Slackia heliotrinireducens
KEGG pathway shi00330
Organism: Slackia heliotrinireducens (Prokaryotes > Bacteria > Actinomycetota > Slackia)
The steps and any description are KEGG's general ones. This genome's genes are matched to them by orthology.
Class: Metabolism > Amino acid metabolism

Proline biosynthesis, glutamate => proline (module M00015, complete in this genome)
(1) L-Glutamate => L-Glutamyl 5-phosphate. ATP + L-Glutamate <=> ADP + L-Glutamyl 5-phosphate (R00239, EC 2.7.2.11). Catalysed by glutamate 5-kinase: Shel_13030.
(2) L-Glutamyl 5-phosphate => L-Glutamate 5-semialdehyde. L-Glutamate 5-semialdehyde + Orthophosphate + NADP+ <=> L-Glutamyl 5-phosphate + NADPH + H+ (R03313, EC 1.2.1.41). Catalysed by glutamate-5-semialdehyde dehydrogenase: Shel_19350.
(3) L-Glutamate 5-semialdehyde <=> (S)-1-Pyrroline-5-carboxylate. L-Glutamate 5-semialdehyde <=> (S)-1-Pyrroline-5-carboxylate + H2O (R03314). Non-enzymatic.
(4) (S)-1-Pyrroline-5-carboxylate <=> L-Proline. L-Proline + NADP+ <=> (S)-1-Pyrroline-5-carboxylate + NADPH + H+ (R01251, EC 1.5.1.2). Catalysed by pyrroline-5-carboxylate reductase: Shel_16300.

Further reactions
  N4-Acetylaminobutanal => 4-Acetamidobutanoate. N4-Acetylaminobutanal + NAD+ + H2O <=> 4-Acetamidobutanoate + NADH + H+ (R05050, EC 1.2.1.3). Catalysed by aldehyde dehydrogenase (NAD+): Shel_24180.
  (S)-1-Pyrroline-5-carboxylate <=> L-Proline. L-Proline + NAD+ <=> (S)-1-Pyrroline-5-carboxylate + NADH + H+ (R01248, EC 1.5.1.2). Catalysed by pyrroline-5-carboxylate reductase: Shel_16300.
  4-Guanidinobutanamide => 4-Guanidinobutanoate. 4-Guanidinobutanamide + H2O <=> 4-Guanidinobutanoate + Ammonia (R03180, EC 3.5.1.4). Catalysed by amidase: Shel_23480.
  4-Aminobutyraldehyde => 4-Aminobutanoate. 4-Aminobutyraldehyde + NADP+ + H2O <=> 4-Aminobutanoate + NADPH + H+ (R01986, EC 1.2.1.3). Catalysed by aldehyde dehydrogenase (NAD+): Shel_24180.
  4-Aminobutyraldehyde => 4-Aminobutanoate. 4-Aminobutyraldehyde + NAD+ + H2O <=> 4-Aminobutanoate + NADH + H+ (R02549, EC 1.2.1.3). Catalysed by aldehyde dehydrogenase (NAD+): Shel_24180.
  L-1-Pyrroline-3-hydroxy-5-carboxylate => Hydroxyproline. Hydroxyproline + NAD+ <=> L-1-Pyrroline-3-hydroxy-5-carboxylate + NADH + H+ (R03291, EC 1.5.1.2). Catalysed by pyrroline-5-carboxylate reductase: Shel_16300.
  L-1-Pyrroline-3-hydroxy-5-carboxylate => Hydroxyproline. Hydroxyproline + NADP+ <=> L-1-Pyrroline-3-hydroxy-5-carboxylate + NADPH + H+ (R03293, EC 1.5.1.2). Catalysed by pyrroline-5-carboxylate reductase: Shel_16300.
  L-erythro-4-Hydroxyglutamate => (4R)-4-Hydroxy-2-oxoglutarate. L-erythro-4-Hydroxyglutamate + 2-Oxoglutarate <=> (4R)-4-Hydroxy-2-oxoglutarate + L-Glutamate (R05052, EC 2.6.1.1). Catalysed by aspartate aminotransferase: Shel_01850, Shel_27170.
  Peptide => L-Proline. Peptide + H2O <=> L-Proline + Peptide (R00135, EC 3.4.11.5). Catalysed by proline iminopeptidase: Shel_11350, Shel_24200.

Other genes on the map
  Shel_05900: uncharacterized conserved protein [K28013; EC 4.3.1.12]

Modules complete in this genome
  Proline biosynthesis, glutamate => proline (M00015)
